XMP biosynthesis via de novo pathway in Oryza meyeriana var. granulata

Class: Purine metabolism. Proteins placed by automatic annotation (unreviewed entries).

Sub-pathway: XMP from IMP
Step 1 of 1: IMP dehydrogenase (EC 1.1.1.205). Genes: E2562_033072 (A0A6G1DS00)
  IMP + NAD(+) + H2O = XMP + NADH + H(+) [RHEA:11708]
